Threonine biosynthesis in Rothia dentocariosa ATCC 17931

Genome GCF_000164695.2 (Actinomycetota); 2 of 3 orthologous groups present.

- ThrB, Homoserine kinase (COG0083; EC 2.7.1.39): HMPREF0733_RS08140 (WP_013398874.1, 326 aa)
  L-homoserine + ATP = O-phospho-L-homoserine + ADP + H(+)
- ThrC, Threonine synthase (COG0498; EC 4.2.3.1): HMPREF0733_RS08135 (WP_013398873.1, 366 aa)
  O-phospho-L-homoserine + H2O = L-threonine + phosphate
Not found in this genome: SrkA (COG2334)
